Propanoate degradation in Planotetraspora thailandica

Class: Organic acid metabolism. Proteins placed by automatic annotation (unreviewed entries).

Member: aconitate hydratase (EC 4.2.1.3). Genes: Pth03_29120 (A0A8J3UZ44)
  citrate = D-threo-isocitrate [RHEA:10336]
Member: 3-isopropylmalate dehydratase (EC 4.2.1.33). Genes: leuC (Pth03_41090, A0A8J3V415)
  (2R,3S)-3-isopropylmalate = (2S)-2-isopropylmalate [RHEA:32287]
